Organism: Thioalbus denitrificans. Proteins placed by automatic annotation (unreviewed entries).

Sub-pathway: FAD from FMN
Step 1 of 1: FAD synthase (EC 2.7.7.2); riboflavin kinase (EC 2.7.1.26). Genes: DFQ59_10670 (A0A369C9J4)
  FMN + ATP + H(+) = FAD + diphosphate [RHEA:17237]
  riboflavin + ATP = FMN + ADP + H(+) [RHEA:14357]

Pathway: FAD biosynthesis (cofactor biosynthesis) in Thioalbus denitrificans.
